NAD Salvage (SMP0401822)

Organism: Bacteroides xylanisolvens XB1A
Category: Metabolite Pathway / Metabolic
Propagated by homology from SMP0000850

Reactions among these elements
1. Nicotinic acid + Water + Adenosine triphosphate + Phosphoribosyl pyrophosphate => Phosphate + Adenosine diphosphate + Pyrophosphate + nicotinate β-D-ribonucleotide; catalysed by nicotinate phosphoribosyltransferase, Nicotinate phosphoribosyltransferase
2. Nicotinic acid adenine dinucleotide + Adenosine triphosphate + Water + L-Glutamine => NAD + Adenosine monophosphate + Pyrophosphate + L-Glutamic acid; catalysed by Glutamine-dependent NAD(+) synthetase
3. NAD + Water => 2 Hydrogen Ion + Adenosine monophosphate + β-nicotinamide D-ribonucleotide
4. β-nicotinamide D-ribonucleotide + Water => Hydrogen Ion + D-ribofuranose 5-phosphate 	 + Niacinamide

Proteins
Uncharacterized protein; Probable nicotinate-nucleotide adenylyltransferase; Phosphopantetheine adenylyltransferase; Nicotinate phosphoribosyltransferase; Glutamine-dependent NAD(+) synthetase

Genes in the diagram
BXY_05160, BXY_04490, nadD, coaD, pncB, nadE

Compounds and other labels in the diagram
Adenosine diphosphate; Adenosine monophosphate; Adenosine triphosphate; Ammonium; D-ribofuranose 5-phosphate 	; Hydrogen Ion; L-Glutamic acid; L-Glutamine; NAD; NADP; Niacinamide; Nicotinamide riboside; nicotinate β-D-ribonucleotide; Nicotinic acid; Nicotinic acid adenine dinucleotide; Phosphate; Phosphoribosyl pyrophosphate; Protein; Pyrophosphate; Water; β-nicotinamide D-ribonucleotide

Description
NAD molecules have a relatively short half-life. NAD can be degraded by enzymes, and the degraded NAD molecule can be recouped by NAD salvage cycles. NAD salvage cycles can be used for recycling degraded NAD products such as nicotinamide and nicotinamide D-ribonucleotide. NAD salvage cycles can also be used for absorption of exogenous NAD+. NAD reacts spontaneously with water resulting in the release of hydrogen ion, AMP and beta-nicotinamide D-ribonucleotide. This enzyme can either interact spontaneously with water resulting in the release of D-ribofuranose 5-phosphate, hydrogen ion and Nacinamide. On the other hand beta-nicotinamide D-ribonucleotide can also react with water through NMN amidohydrolase resulting in ammonium, and Nicotinate beta-D-ribonucleotide. Also it can interact with water spontaneously resulting in the release of phosphate resulting in a Nicotinamide riboside. Niacinamide interacts with water through a nicotinamidase resulting in a release of ammonium and nicotinic acid. Nicotinic acid interacts with water and phosphoribosyl pyrophosphate through an ATP driven nicotinate phosphoribosyltransferase resulting in the release of ADP, pyrophosphate and phosphate and nicotinate beta-D-ribonucleotide. Nicotinamide riboside interacts with an ATP driven NadR DNA-binding transcriptional repressor and NMN adenylyltransferase (Escherichia coli) resulting in a ADP, hydrogen ion and beta-nicotinamide D-ribonucleotide. The latter interacts with ATP and hydrogen ions through NadR DNA-binding transcriptional repressor and NMN adenylyltransferase resulting in pyrophosphate and NAD. Nicotinate beta-D-ribonucleotide is adenylated through the interaction with ATP and a hydrogen ion through a nicotinate-mononucleotide adenylyltransferase resulting in pyrophosphate and Nicotinic acid adenine dinucleotide. Nicotinic acid adenine dinucleotide interacts with L-glutamine and water through an ATP driven NAD synthease, NH3-dependent resulting in AMP, pyrophosphate, hydrogen ion, L-glutamic acid and NAD.